A KEGG organism pathway
Organism: Alosa sapidissima (American shad) (Eukaryotes > Animals > Fishes > other Teleostei)
The steps and any description are KEGG's general ones. This genome's genes are matched to them by orthology.

Reaction sequence 1:
Step 1: Ammonia => Carbamoyl phosphate. 2 ATP + Ammonia + CO2 + H2O <=> 2 ADP + Orthophosphate + Carbamoyl phosphate (R00149, EC 6.3.4.16). Catalysed by carbamoyl-phosphate synthase (ammonia): cps1 (121687233).
Step 2: Carbamoyl phosphate + L-Ornithine => L-Citrulline. Carbamoyl phosphate + L-Ornithine <=> Orthophosphate + L-Citrulline (R01398, EC 2.1.3.3). Catalysed by ornithine carbamoyltransferase: otc (121690720).
Step 3: L-Citrulline + L-Aspartate => N-(L-Arginino)succinate. ATP + L-Citrulline + L-Aspartate <=> AMP + Diphosphate + N-(L-Arginino)succinate (R01954, EC 6.3.4.5). Catalysed by argininosuccinate synthase: ass1 (121680368).
Step 4: N-(L-Arginino)succinate => L-Arginine + Fumarate. N-(L-Arginino)succinate <=> Fumarate + L-Arginine (R01086, EC 4.3.2.1). Catalysed by argininosuccinate lyase: asl (121709687).
Step 5: L-Arginine => L-Ornithine + Urea. L-Arginine + H2O <=> L-Ornithine + Urea (R00551, EC 3.5.3.1). Catalysed by arginase: arg2 (121692713), arg1 (121704884).

Reaction sequence 2 (genes listed for only part of it):
Step 1: Ammonia => L-Glutamine. ATP + L-Glutamate + Ammonia <=> ADP + Orthophosphate + L-Glutamine (R00253, EC 6.3.1.2). Catalysed by glutamine synthetase: 121680634, glulb (121724917).
Step 2: L-Glutamine => Carbamoyl phosphate. 2 ATP + L-Glutamine + HCO3- + H2O <=> 2 ADP + Orthophosphate + L-Glutamate + Carbamoyl phosphate (R00575, EC 6.3.5.5). Catalysed by carbamoyl-phosphate synthase / aspartate carbamoyltransferase / dihydroorotase: cad (121712120).
Step 3: Carbamoyl phosphate => L-Citrulline. Reaction R01398 (otc), as in step 2 of reaction sequence 1.
Step 4: L-Citrulline => N-(L-Arginino)succinate. Reaction R01954 (ass1), as in step 3 of reaction sequence 1.
Step 5: N-(L-Arginino)succinate => L-Arginine. Reaction R01086 (asl), as in step 4 of reaction sequence 1.
Step 6: L-Arginine => CO2 + Ammonia. Reaction R13308. No gene is listed for this step.

Further reactions:
- L-Glutamate => N-Acetyl-L-glutamate. Acetyl-CoA + L-Glutamate <=> CoA + N-Acetyl-L-glutamate (R00259, EC 2.3.1.1). Catalysed by N-acetylglutamate synthase: nags (121706264).
- N-Acetylornithine => L-Ornithine. N-Acetylornithine + H2O <=> Acetate + L-Ornithine (R00669, EC 3.5.1.14). Catalysed by aminoacylase: 121706506.
- L-Glutamate <=> Ammonia. L-Glutamate + NAD+ + H2O <=> 2-Oxoglutarate + Ammonia + NADH + H+ (R00243, EC 1.4.1.3). Catalysed by glutamate dehydrogenase (NAD(P)+): glud1a (121684826), glud1b (121697342).
- L-Glutamate <=> Ammonia. L-Glutamate + NADP+ + H2O <=> 2-Oxoglutarate + Ammonia + NADPH + H+ (R00248, EC 1.4.1.3). Catalysed by glutamate dehydrogenase (NAD(P)+): glud1a, glud1b.
- L-Arginine <=> L-Citrulline. 2 L-Arginine + 4 Oxygen + 3 NADPH + 3 H+ <=> 2 Nitric oxide + 2 L-Citrulline + 3 NADP+ + 4 H2O (R00557, EC 1.14.13.39). Catalysed by nitric-oxide synthase, brain: nos1 (121715831); nitric-oxide synthase, inducible: nos2b (121684489).
- L-Glutamine => Ammonia. L-Glutamine + H2O <=> L-Glutamate + Ammonia (R00256, EC 3.5.1.2, 6.3.5.5). Catalysed by glutaminase: glsa (121698821), glsb (121700851), gls2a (121705126), gls2b (121707413), glsl (121723947); carbamoyl-phosphate synthase / aspartate carbamoyltransferase / dihydroorotase: cad.
- 2-Oxoglutarate => L-Glutamate. L-Alanine + 2-Oxoglutarate <=> Pyruvate + L-Glutamate (R00258, EC 2.6.1.2). Catalysed by alanine transaminase: gpt (121678470), gpt2 (121681146), si:ch211-217a12.1 (121688486), 121713701, 121724814.
- 2-Oxoglutarate => L-Glutamate. L-Aspartate + 2-Oxoglutarate <=> Oxaloacetate + L-Glutamate (R00355, EC 2.6.1.1). Catalysed by aspartate aminotransferase, cytoplasmic: got1 (121685647), got1l1 (121716028); aspartate aminotransferase, mitochondrial: got2b (121694138), got2a (121724290).

Name of this pathway: Arginine biosynthesis - Alosa sapidissima (American shad)
KEGG pathway asad00220
Class: Metabolism > Amino acid metabolism

Modules complete in this genome:
- Urea cycle (M00029)
- Arginine biosynthesis, ornithine => arginine (M00844)
